Transport, Inner Membrane in Prevotellamassilia timonensis Marseille P2831
Subsystem of EMBL GEMs Prevotellamassilia timonensis Marseille P2831, a genome-scale metabolic model of Prevotellamassilia timonensis Marseille P2831. It holds 87 reactions and 13 genes.
The model file names no subsystems; reactions are grouped by the subsystem or pathway that their identifiers have in BiGG, VMH, KEGG or MetaCyc, so a group may be only a fragment of its pathway.

reaction | equation | compartment | EC | gene rule | PMID
1,2 diacylglycerol transport via flipping (periplasm to cytoplasm, n-C12:0) | 1,2-Diacyl-sn-glycerol (didodecanoyl, n-C12:0) [periplasm] => 1,2-Diacyl-sn-glycerol (didodecanoyl, n-C12:0) [cytosol] | several | - | - | -
1,2 diacylglycerol transport via flipping (periplasm to cytoplasm, n-C14:0) | 1,2-Diacyl-sn-glycerol (ditetradecanoyl, n-C14:0) [periplasm] => 1,2-Diacyl-sn-glycerol (ditetradecanoyl, n-C14:0) [cytosol] | several | - | - | -
1,2 diacylglycerol transport via flipping (periplasm to cytoplasm, n-C14:1) | 1,2-Diacyl-sn-glycerol (ditetradec-7-enoyl, n-C14:1) [periplasm] => 1,2-Diacyl-sn-glycerol (ditetradec-7-enoyl, n-C14:1) [cytosol] | several | - | - | -
1,2 diacylglycerol transport via flipping (periplasm to cytoplasm, n-C16:0) | 1,2-Diacyl-sn-glycerol (dihexadecanoyl, n-C16:0) [periplasm] => 1,2-Diacyl-sn-glycerol (dihexadecanoyl, n-C16:0) [cytosol] | several | - | - | -
1,2 diacylglycerol transport via flipping (periplasm to cytoplasm, n-C16:1) | 1,2-Diacyl-sn-glycerol (dihexadec-9-enoyl, n-C16:1) [periplasm] => 1,2-Diacyl-sn-glycerol (dihexadec-9-enoyl, n-C16:1) [cytosol] | several | - | - | -
1,2 diacylglycerol transport via flipping (periplasm to cytoplasm, n-C18:0) | 1,2-Diacyl-sn-glycerol (dioctadecanoyl, n-C18:0) [periplasm] => 1,2-Diacyl-sn-glycerol (dioctadecanoyl, n-C18:0) [cytosol] | several | - | - | -
1,2 diacylglycerol transport via flipping (periplasm to cytoplasm, n-C18:1) | 1,2-Diacyl-sn-glycerol (dioctadec-11-enoyl, n-C18:1) [periplasm] => 1,2-Diacyl-sn-glycerol (dioctadec-11-enoyl, n-C18:1) [cytosol] | several | - | - | -
2-Acyl-sn-glycero-3-phosphoethanolamine (n-C12:0) transporter via facilitated diffusion (periplasm) | 2-Acyl-sn-glycero-3-phosphoethanolamine (n-C12:0) [periplasm] => 2-Acyl-sn-glycero-3-phosphoethanolamine (n-C12:0) [cytosol] | several | - | - | -
2-Acyl-sn-glycero-3-phosphoethanolamine (n-C14:0) transporter via facilitated diffusion (periplasm) | 2-Acyl-sn-glycero-3-phosphoethanolamine (n-C14:0) [periplasm] => 2-Acyl-sn-glycero-3-phosphoethanolamine (n-C14:0) [cytosol] | several | - | - | -
2-Acyl-sn-glycero-3-phosphoethanolamine (n-C14:1) transporter via facilitated diffusion (periplasm) | 2-Acyl-sn-glycero-3-phosphoethanolamine (n-C14:1) [periplasm] => 2-Acyl-sn-glycero-3-phosphoethanolamine (n-C14:1) [cytosol] | several | - | - | -
2-Acyl-sn-glycero-3-phosphoethanolamine (n-C16:0) transporter via facilitated diffusion (periplasm) | 2-Acyl-sn-glycero-3-phosphoethanolamine (n-C16:0) [periplasm] => 2-Acyl-sn-glycero-3-phosphoethanolamine (n-C16:0) [cytosol] | several | - | - | -
2-Acyl-sn-glycero-3-phosphoethanolamine (n-C18:0) transporter via facilitated diffusion (periplasm) | 2-Acyl-sn-glycero-3-phosphoethanolamine (n-C18:0) [periplasm] => 2-Acyl-sn-glycero-3-phosphoethanolamine (n-C18:0) [cytosol] | several | - | - | -
2-Acyl-sn-glycero-3-phosphoethanolamine (n-C18:1) transporter via facilitated diffusion (periplasm) | 2-Acyl-sn-glycero-3-phosphoethanolamine (n-C18:1) [periplasm] => 2-Acyl-sn-glycero-3-phosphoethanolamine (n-C18:1) [cytosol] | several | - | - | -
2-Acyl-sn-glycero-3-phosphoglycerol (n-C12:0) transporter via facilitated diffusion (periplasm) | 2-Acyl-sn-glycero-3-phosphoglycerol (n-C12:0) [periplasm] => 2-Acyl-sn-glycero-3-phosphoglycerol (n-C12:0) [cytosol] | several | - | - | -
2-Acyl-sn-glycero-3-phosphoglycerol (n-C14:0) transporter via facilitated diffusion (periplasm) | 2-Acyl-sn-glycero-3-phosphoglycerol (n-C14:0) [periplasm] => 2-Acyl-sn-glycero-3-phosphoglycerol (n-C14:0) [cytosol] | several | - | - | -
2-Acyl-sn-glycero-3-phosphoglycerol (n-C14:1) transporter via facilitated diffusion (periplasm) | 2-Acyl-sn-glycero-3-phosphoglycerol (n-C14:1) [periplasm] => 2-Acyl-sn-glycero-3-phosphoglycerol (n-C14:1) [cytosol] | several | - | - | -
2-Acyl-sn-glycero-3-phosphoglycerol (n-C16:0) transporter via facilitated diffusion (periplasm) | 2-Acyl-sn-glycero-3-phosphoglycerol (n-C16:0) [periplasm] => 2-Acyl-sn-glycero-3-phosphoglycerol (n-C16:0) [cytosol] | several | - | - | -
2-Acyl-sn-glycero-3-phosphoglycerol (n-C16:1) transporter via facilitated diffusion (periplasm) | 2-Acyl-sn-glycero-3-phosphoglycerol (n-C16:1) [periplasm] => 2-Acyl-sn-glycero-3-phosphoglycerol (n-C16:1) [cytosol] | several | - | - | -
2-Acyl-sn-glycero-3-phosphoglycerol (n-C18:0) transporter via facilitated diffusion (periplasm) | 2-Acyl-sn-glycero-3-phosphoglycerol (n-C18:0) [periplasm] => 2-Acyl-sn-glycero-3-phosphoglycerol (n-C18:0) [cytosol] | several | - | - | -
2-Acyl-sn-glycero-3-phosphoglycerol (n-C18:1) transporter via facilitated diffusion (periplasm) | 2-Acyl-sn-glycero-3-phosphoglycerol (n-C18:1) [periplasm] => 2-Acyl-sn-glycero-3-phosphoglycerol (n-C18:1) [cytosol] | several | - | - | -
Na+/Acetate symport (periplasm) | Acetate [periplasm] + Sodium [periplasm] <=> Acetate [cytosol] + Sodium [cytosol] | several | - | - | -
Adenine transport via proton symport (reversible) (periplasm) | Adenine [periplasm] + H+ [periplasm] <=> Adenine [cytosol] + H+ [cytosol] | several | - | BQ5453_RS05855 [WP_071122486_1] or BQ5453_RS13450 [WP_071123570_1] | -
D-alanyl-D-alanine (DalaDala) transport via ABC system (periplasm) | ATP [cytosol] + H2O [cytosol] + D-Alanyl-D-alanine [periplasm] => ADP [cytosol] + D-Alanyl-D-alanine [cytosol] + H+ [cytosol] + Phosphate [cytosol] | several | - | - | -
Arginine/agmatine antiport (periplasm) | Agmatine [cytosol] + L-Arginine [periplasm] <=> L-Arginine [cytosol] + Agmatine [periplasm] | several | - | - | -
Butyrate transport via proton symport, reversible (periplasm) | Butyrate (n-C4:0) [periplasm] + H+ [periplasm] <=> Butyrate (n-C4:0) [cytosol] + H+ [cytosol] | several | - | - | -
CO2 transporter via diffusion (periplasm) | CO2 [periplasm] <=> CO2 [cytosol] | several | - | none (spontaneous) | -
D-alanine transport in via proton symport (periplasm) | D-Alanine [periplasm] + H+ [periplasm] => D-Alanine [cytosol] + H+ [cytosol] | several | - | - | -
Iron (II) transport via ABC system (GTP) (periplasm) | GTP [cytosol] + H2O [cytosol] + Fe2+ [periplasm] => Fe2+ [cytosol] + GDP [cytosol] + H+ [cytosol] + Phosphate [cytosol] | several | - | ychF [WP_022101169_1] | -
Iron (III) transport via ABC system (GTP) (periplasm) | GTP [cytosol] + H2O [cytosol] + Fe3+ [periplasm] => Fe3+ [cytosol] + GDP [cytosol] + H+ [cytosol] + Phosphate [cytosol] | several | - | ychF [WP_022101169_1] | -
Enterochelin transport2 via ABC system periplasm | ATP [cytosol] + Enterochelin [cytosol] + H2O [cytosol] => ADP [cytosol] + H+ [cytosol] + Phosphate [cytosol] + Enterochelin [periplasm] | several | - | BQ5453_RS12850 [WP_071123484_1] | -
Formate transport via diffusion (cytoplasm to periplasm) | Formate [cytosol] => Formate [periplasm] | several | - | - | -
L-fucose transport via proton symport (periplasm) | L-Fucose [periplasm] + H+ [periplasm] <=> L-Fucose [cytosol] + H+ [cytosol] | several | - | BQ5453_RS08850 [WP_071123597_1] | -
Na+/glutamate symport (periplasm) | L-Glutamate [periplasm] + Sodium [periplasm] => L-Glutamate [cytosol] + Sodium [cytosol] | several | - | gltS [WP_071123486_1] | -
Glycerol transport via channel (periplasm) | Glycerol [cytosol] <=> Glycerol [periplasm] | several | - | none (spontaneous) | -
Guanine transport in via proton symport (periplasm) | Guanine [periplasm] + H+ [periplasm] => Guanine [cytosol] + H+ [cytosol] | several | - | BQ5453_RS05855 [WP_071122486_1] or BQ5453_RS13450 [WP_071123570_1] | -
H2O transport via diffusion (periplasm) | H2O [periplasm] <=> H2O [cytosol] | several | - | none (spontaneous) | -
Hypoxanthine transport in via proton symport (periplasm) | H+ [periplasm] + Hypoxanthine [periplasm] => H+ [cytosol] + Hypoxanthine [cytosol] | several | - | BQ5453_RS13450 [WP_071123570_1] | -
KDO(2)-lipid IV A transport via ABC system (periplasm) | ATP [cytosol] + H2O [cytosol] + KDO(2)-lipid IV(A) [cytosol] => ADP [cytosol] + H+ [cytosol] + Phosphate [cytosol] + KDO(2)-lipid IV(A) [periplasm] | several | - | BQ5453_RS00970 [WP_022101527_1] or BQ5453_RS03230 [WP_071122133_1] | -
L-alanyl-L-glutamate transport in via proton symport (periplasm) | L-alanine-L-glutamate [periplasm] + H+ [periplasm] => L-alanine-L-glutamate [cytosol] + H+ [cytosol] | several | - | BQ5453_RS00620 [WP_071121702_1] | -
Methanol reversible transport via diffusion (periplasm) | Methanol [periplasm] <=> Methanol [cytosol] | several | - | none (spontaneous) | -
Phosphatidate transport via ABC system (n-C12:0, periplasm) | ATP [cytosol] + H2O [cytosol] + 1,2-didodecanoyl-sn-glycerol 3-phosphate [cytosol] => ADP [cytosol] + H+ [cytosol] + Phosphate [cytosol] + 1,2-didodecanoyl-sn-glycerol 3-phosphate [periplasm] | several | - | BQ5453_RS00970 [WP_022101527_1] or BQ5453_RS03230 [WP_071122133_1] | -
Phosphatidate transport via ABC system (n-C14:0, periplasm) | ATP [cytosol] + H2O [cytosol] + 1,2-ditetradecanoyl-sn-glycerol 3-phosphate [cytosol] => ADP [cytosol] + H+ [cytosol] + Phosphate [cytosol] + 1,2-ditetradecanoyl-sn-glycerol 3-phosphate [periplasm] | several | - | BQ5453_RS00970 [WP_022101527_1] or BQ5453_RS03230 [WP_071122133_1] | -
Phosphatidate transport via ABC system (n-C14:1, periplasm) | ATP [cytosol] + H2O [cytosol] + 1,2-ditetradec-7-enoyl-sn-glycerol 3-phosphate [cytosol] => ADP [cytosol] + H+ [cytosol] + Phosphate [cytosol] + 1,2-ditetradec-7-enoyl-sn-glycerol 3-phosphate [periplasm] | several | - | BQ5453_RS00970 [WP_022101527_1] or BQ5453_RS03230 [WP_071122133_1] | -
Phosphatidate transport via ABC system (n-C16:0, periplasm) | ATP [cytosol] + H2O [cytosol] + 1,2-dihexadecanoyl-sn-glycerol 3-phosphate [cytosol] => ADP [cytosol] + H+ [cytosol] + Phosphate [cytosol] + 1,2-dihexadecanoyl-sn-glycerol 3-phosphate [periplasm] | several | - | BQ5453_RS00970 [WP_022101527_1] or BQ5453_RS03230 [WP_071122133_1] | -
Phosphatidate transport via ABC system (n-C16:1, periplasm) | ATP [cytosol] + H2O [cytosol] + 1,2-dihexadec-9-enoyl-sn-glycerol 3-phosphate [cytosol] => ADP [cytosol] + H+ [cytosol] + Phosphate [cytosol] + 1,2-dihexadec-9-enoyl-sn-glycerol 3-phosphate [periplasm] | several | - | BQ5453_RS00970 [WP_022101527_1] or BQ5453_RS03230 [WP_071122133_1] | -
Phosphatidate transport via ABC system (n-C18:0, periplasm) | ATP [cytosol] + H2O [cytosol] + 1,2-dioctadecanoyl-sn-glycerol 3-phosphate [cytosol] => ADP [cytosol] + H+ [cytosol] + Phosphate [cytosol] + 1,2-dioctadecanoyl-sn-glycerol 3-phosphate [periplasm] | several | - | BQ5453_RS00970 [WP_022101527_1] or BQ5453_RS03230 [WP_071122133_1] | -
Phosphatidate transport via ABC system (n-C18:1, periplasm) | ATP [cytosol] + H2O [cytosol] + 1,2-dioctadec-11-enoyl-sn-glycerol 3-phosphate [cytosol] => ADP [cytosol] + H+ [cytosol] + Phosphate [cytosol] + 1,2-dioctadec-11-enoyl-sn-glycerol 3-phosphate [periplasm] | several | - | BQ5453_RS00970 [WP_022101527_1] or BQ5453_RS03230 [WP_071122133_1] | -
Phosphatidylethanolamine transport via ABC system (n-C12:0, periplasm) | ATP [cytosol] + H2O [cytosol] + Phosphatidylethanolamine (didodecanoyl, n-C12:0) [cytosol] => ADP [cytosol] + H+ [cytosol] + Phosphate [cytosol] + Phosphatidylethanolamine (didodecanoyl, n-C12:0) [periplasm] | several | - | BQ5453_RS00970 [WP_022101527_1] or BQ5453_RS03230 [WP_071122133_1] | -
Phosphatidylethanolamine transport via ABC system (n-C14:0, periplasm) | ATP [cytosol] + H2O [cytosol] + Phosphatidylethanolamine (ditetradecanoyl, n-C14:0) [cytosol] => ADP [cytosol] + H+ [cytosol] + Phosphate [cytosol] + Phosphatidylethanolamine (ditetradecanoyl, n-C14:0) [periplasm] | several | - | BQ5453_RS00970 [WP_022101527_1] or BQ5453_RS03230 [WP_071122133_1] | -
Phosphatidylethanolamine transport via ABC system (n-C14:1, periplasm) | ATP [cytosol] + H2O [cytosol] + Phosphatidylethanolamine (ditetradec-7-enoyl, n-C14:1) [cytosol] => ADP [cytosol] + H+ [cytosol] + Phosphate [cytosol] + Phosphatidylethanolamine (ditetradec-7-enoyl, n-C14:1) [periplasm] | several | - | BQ5453_RS00970 [WP_022101527_1] or BQ5453_RS03230 [WP_071122133_1] | -
Phosphatidylethanolamine transport via ABC system (n-C16:0, periplasm) | ATP [cytosol] + H2O [cytosol] + Phosphatidylethanolamine (dihexadecanoyl, n-C16:0) [cytosol] => ADP [cytosol] + H+ [cytosol] + Phosphate [cytosol] + Phosphatidylethanolamine (dihexadecanoyl, n-C16:0) [periplasm] | several | - | BQ5453_RS00970 [WP_022101527_1] or BQ5453_RS03230 [WP_071122133_1] | -
Phosphatidylethanolamine transport via ABC system (n-C16:1, periplasm) | ATP [cytosol] + H2O [cytosol] + Phosphatidylethanolamine (dihexadec-9enoyl, n-C16:1) [cytosol] => ADP [cytosol] + H+ [cytosol] + Phosphate [cytosol] + Phosphatidylethanolamine (dihexadec-9enoyl, n-C16:1) [periplasm] | several | - | BQ5453_RS00970 [WP_022101527_1] or BQ5453_RS03230 [WP_071122133_1] | -
Phosphatidylethanolamine transport via ABC system (n-C18:0, periplasm) | ATP [cytosol] + H2O [cytosol] + Phosphatidylethanolamine (dioctadecanoyl, n-C18:0) [cytosol] => ADP [cytosol] + H+ [cytosol] + Phosphate [cytosol] + Phosphatidylethanolamine (dioctadecanoyl, n-C18:0) [periplasm] | several | - | BQ5453_RS00970 [WP_022101527_1] or BQ5453_RS03230 [WP_071122133_1] | -
Phosphatidylethanolamine transport via ABC system (n-C18:1, periplasm) | ATP [cytosol] + H2O [cytosol] + Phosphatidylethanolamine (dioctadec-11-enoyl, n-C18:1) [cytosol] => ADP [cytosol] + H+ [cytosol] + Phosphate [cytosol] + Phosphatidylethanolamine (dioctadec-11-enoyl, n-C18:1) [periplasm] | several | - | BQ5453_RS00970 [WP_022101527_1] or BQ5453_RS03230 [WP_071122133_1] | -
Phosphatidylglycerol transport via ABC system (n-C12:0, periplasm) | ATP [cytosol] + H2O [cytosol] + Phosphatidylglycerol (didodecanoyl, n-C12:0) [cytosol] => ADP [cytosol] + H+ [cytosol] + Phosphate [cytosol] + Phosphatidylglycerol (didodecanoyl, n-C12:0) [periplasm] | several | - | BQ5453_RS00970 [WP_022101527_1] or BQ5453_RS03230 [WP_071122133_1] | -
Phosphatidylglycerol transport via ABC system (n-C14:0, periplasm) | ATP [cytosol] + H2O [cytosol] + Phosphatidylglycerol (ditetradecanoyl, n-C14:0) [cytosol] => ADP [cytosol] + H+ [cytosol] + Phosphate [cytosol] + Phosphatidylglycerol (ditetradecanoyl, n-C14:0) [periplasm] | several | - | BQ5453_RS00970 [WP_022101527_1] or BQ5453_RS03230 [WP_071122133_1] | -
Phosphatidylglycerol transport via ABC system (n-C14:1, periplasm) | ATP [cytosol] + H2O [cytosol] + Phosphatidylglycerol (ditetradec-7-enoyl, n-C14:1) [cytosol] => ADP [cytosol] + H+ [cytosol] + Phosphate [cytosol] + Phosphatidylglycerol (ditetradec-7-enoyl, n-C14:1) [periplasm] | several | - | BQ5453_RS00970 [WP_022101527_1] or BQ5453_RS03230 [WP_071122133_1] | -
Phosphatidylglycerol transport via ABC system (n-C16:0, periplasm) | ATP [cytosol] + H2O [cytosol] + Phosphatidylglycerol (dihexadecanoyl, n-C16:0) [cytosol] => ADP [cytosol] + H+ [cytosol] + Phosphate [cytosol] + Phosphatidylglycerol (dihexadecanoyl, n-C16:0) [periplasm] | several | - | BQ5453_RS00970 [WP_022101527_1] or BQ5453_RS03230 [WP_071122133_1] | -
Phosphatidylglycerol transport via ABC system (n-C18:0, periplasm) | ATP [cytosol] + H2O [cytosol] + Phosphatidylglycerol (dioctadecanoyl, n-C18:0) [cytosol] => ADP [cytosol] + H+ [cytosol] + Phosphate [cytosol] + Phosphatidylglycerol (dioctadecanoyl, n-C18:0) [periplasm] | several | - | BQ5453_RS00970 [WP_022101527_1] or BQ5453_RS03230 [WP_071122133_1] | -
Phosphatidylglycerol transport via ABC system (n-C18:1, periplasm) | ATP [cytosol] + H2O [cytosol] + Phosphatidylglycerol (dioctadec-11-enoyl, n-C18:1) [cytosol] => ADP [cytosol] + H+ [cytosol] + Phosphate [cytosol] + Phosphatidylglycerol (dioctadec-11-enoyl, n-C18:1) [periplasm] | several | - | BQ5453_RS00970 [WP_022101527_1] or BQ5453_RS03230 [WP_071122133_1] | -
Phosphatidylglycerophosphate transport via ABC system (n-C12:0, periplasm) | ATP [cytosol] + H2O [cytosol] + Phosphatidylglycerophosphate (didodecanoyl, n-C12:0) [cytosol] => ADP [cytosol] + H+ [cytosol] + Phosphate [cytosol] + Phosphatidylglycerophosphate (didodecanoyl, n-C12:0) [periplasm] | several | - | BQ5453_RS00970 [WP_022101527_1] or BQ5453_RS03230 [WP_071122133_1] | -
Phosphatidylglycerophosphate transport via ABC system (n-C14:0, periplasm) | ATP [cytosol] + H2O [cytosol] + Phosphatidylglycerophosphate (ditetradecanoyl, n-C14:0) [cytosol] => ADP [cytosol] + H+ [cytosol] + Phosphate [cytosol] + Phosphatidylglycerophosphate (ditetradecanoyl, n-C14:0) [periplasm] | several | - | BQ5453_RS00970 [WP_022101527_1] or BQ5453_RS03230 [WP_071122133_1] | -
Phosphatidylglycerophosphate transport via ABC system (n-C14:1, periplasm) | ATP [cytosol] + H2O [cytosol] + Phosphatidylglycerophosphate (ditetradec-7-enoyl, n-C14:1) [cytosol] => ADP [cytosol] + H+ [cytosol] + Phosphate [cytosol] + Phosphatidylglycerophosphate (ditetradec-7-enoyl, n-C14:1) [periplasm] | several | - | BQ5453_RS00970 [WP_022101527_1] or BQ5453_RS03230 [WP_071122133_1] | -
Phosphatidylglycerophosphate transport via ABC system (n-C16:0, periplasm) | ATP [cytosol] + H2O [cytosol] + Phosphatidylglycerophosphate (dihexadecanoyl, n-C16:0) [cytosol] => ADP [cytosol] + H+ [cytosol] + Phosphate [cytosol] + Phosphatidylglycerophosphate (dihexadecanoyl, n-C16:0) [periplasm] | several | - | BQ5453_RS00970 [WP_022101527_1] or BQ5453_RS03230 [WP_071122133_1] | -
Phosphatidylglycerophosphate transport via ABC system (n-C16:1, periplasm) | ATP [cytosol] + H2O [cytosol] + Phosphatidylglycerophosphate (dihexadec-9-enoyl, n-C16:1) [cytosol] => ADP [cytosol] + H+ [cytosol] + Phosphate [cytosol] + Phosphatidylglycerophosphate (dihexadec-9-enoyl, n-C16:1) [periplasm] | several | - | BQ5453_RS00970 [WP_022101527_1] or BQ5453_RS03230 [WP_071122133_1] | -
Phosphatidylglycerophosphate transport via ABC system (n-C18:0, periplasm) | ATP [cytosol] + H2O [cytosol] + Phosphatidylglycerophosphate (dioctadecanoyl, n-C18:0) [cytosol] => ADP [cytosol] + H+ [cytosol] + Phosphate [cytosol] + Phosphatidylglycerophosphate (dioctadecanoyl, n-C18:0) [periplasm] | several | - | BQ5453_RS00970 [WP_022101527_1] or BQ5453_RS03230 [WP_071122133_1] | -
Phosphatidylglycerophosphate transport via ABC system (n-C18:1, periplasm) | ATP [cytosol] + H2O [cytosol] + Phosphatidylglycerophosphate (dioctadec-11-enoyl, n-C18:1) [cytosol] => ADP [cytosol] + H+ [cytosol] + Phosphate [cytosol] + Phosphatidylglycerophosphate (dioctadec-11-enoyl, n-C18:1) [periplasm] | several | - | BQ5453_RS00970 [WP_022101527_1] or BQ5453_RS03230 [WP_071122133_1] | -
Na+/Propionate symporter (periplasm) | Sodium [periplasm] + Propionate (n-C3:0) [periplasm] => Sodium [cytosol] + Propionate (n-C3:0) [cytosol] | several | - | - | -
L-Prolinylglycine (Pro-Gly) transport via ABC system (periplasm) | ATP [cytosol] + H2O [cytosol] + L-Prolinylglycine [periplasm] => ADP [cytosol] + H+ [cytosol] + Phosphate [cytosol] + L-Prolinylglycine [cytosol] | several | - | - | -
Pyridoxamine import | Pyridoxamine [periplasm] => Pyridoxamine [cytosol] | several | - | - | -
Salmochelin S4 transport via ABC system periplasm | ATP [cytosol] + H2O [cytosol] + Salmochelin-S4 [cytosol] => ADP [cytosol] + H+ [cytosol] + Phosphate [cytosol] + Salmochelin-S4 [periplasm] | several | - | BQ5453_RS12850 [WP_071123484_1] | -
D Tartrate facilitated transport periplasm | D-tartrate [periplasm] <=> D-tartrate [cytosol] | several | - | - | -
L-valine reversible transport via proton symport (periplasm) | H+ [periplasm] + L-Valine [periplasm] <=> H+ [cytosol] + L-Valine [cytosol] | several | - | - | -
Xanthine transport in via proton symport (periplasm) | H+ [periplasm] + Xanthine [periplasm] => H+ [cytosol] + Xanthine [cytosol] | several | - | BQ5453_RS05855 [WP_071122486_1] | -
Xanthine reversible transport (periplasm) | Xanthine [periplasm] <=> Xanthine [cytosol] | several | - | - | -
L-arabinose transport via proton symport (periplasm) | L-Arabinose [periplasm] + H+ [periplasm] <=> L-Arabinose [cytosol] + H+ [cytosol] | several | - | - | -
L-arabinose transport via proton antiport (periplasm) | L-Arabinose [cytosol] + H+ [periplasm] => H+ [cytosol] + L-Arabinose [periplasm] | several | - | BQ5453_RS09255 [WP_071123000_1] | -
Chromate transport via ABC system (periplasm) | ATP [cytosol] + H2O [cytosol] + Chromate [periplasm] => ADP [cytosol] + H+ [cytosol] + Phosphate [cytosol] + Chromate [cytosol] | several | - | - | -
Chromate transport out via proton antiport (cytoplasm to periplasm) | H+ [periplasm] + Chromate [cytosol] => H+ [cytosol] + Chromate [periplasm] | several | - | WP_083361193.1 | -
D-arabinose transport via proton symport (periplasm) | H+ [periplasm] + D Arabinose [periplasm] => H+ [cytosol] + D Arabinose [cytosol] | several | - | - | -
D-arabinose transport via proton antiport (periplasm) | H+ [periplasm] + D Arabinose [cytosol] => H+ [cytosol] + D Arabinose [periplasm] | several | - | BQ5453_RS09255 [WP_071123000_1] | -
Indole transport via proton symport, irreversible (periplasm) | H+ [cytosol] + Indole [cytosol] => H+ [periplasm] + Indole [periplasm] | several | - | BQ5453_RS10560 [WP_071123184_1] or (BQ5453_RS10560 [WP_071123184_1] and BQ5453_RS10565 [WP_071123185_1]) | -
Indole transport via proton symport, reversible (periplasm) | H+ [periplasm] + Indole [periplasm] <=> H+ [cytosol] + Indole [cytosol] | several | - | - | -
Lactose transport via proton aniport (periplasm) | Lactose [cytosol] + H+ [periplasm] => H+ [cytosol] + Lactose [periplasm] | several | - | BQ5453_RS09255 [WP_071123000_1] | -
Lactose transport via proton symport (periplasm) | H+ [periplasm] + Lactose [periplasm] <=> H+ [cytosol] + Lactose [cytosol] | several | - | - | -
Melibiose transport in via symport (periplasm) | H+ [periplasm] + Melibiose [periplasm] => H+ [cytosol] + Melibiose [cytosol] | several | - | - | -
Melibiose transport in via antiport (periplasm) | Melibiose [cytosol] + H+ [periplasm] => H+ [cytosol] + Melibiose [periplasm] | several | - | BQ5453_RS09255 [WP_071123000_1] | -

Genes: BQ5453_RS05855, BQ5453_RS13450, BQ5453_RS09255, WP_083361193.1, ychF, BQ5453_RS12850, BQ5453_RS08850, gltS, BQ5453_RS10560, BQ5453_RS10565, BQ5453_RS00970, BQ5453_RS03230, BQ5453_RS00620